Organism: Johnsonella ignava ATCC 51276. Proteins placed by automatic annotation (unreviewed entries).

Sub-pathway: L-cysteine from L-serine
Step 1 of 2: serine O-acetyltransferase (EC 2.3.1.30). Genes: HMPREF9333_01186 (G5GHZ6)
  L-serine + acetyl-CoA = O-acetyl-L-serine + CoA [RHEA:24560]
Step 2 of 2: cysteine synthase (EC 2.5.1.47). Genes: HMPREF9333_00422 (G5GFT3)
  O-acetyl-L-serine + hydrogen sulfide = L-cysteine + acetate [RHEA:14829]

Pathway: L-cysteine biosynthesis (amino-acid biosynthesis) in Johnsonella ignava ATCC 51276.
